Galactose metabolism - Companilactobacillus allii
KEGG pathway lalw00052
Organism: Companilactobacillus allii (Prokaryotes > Bacteria > Bacilli > Companilactobacillus)
Derived from the reference map by orthology, which does not show that the pathway is active here.
Only part of this genome's gene assignments is listed here.
Class: Metabolism > Carbohydrate metabolism

## Galactose degradation, Leloir pathway, galactose => alpha-D-glucose-1P (module M00632, complete in this genome)
1. D-Galactose <=> alpha-D-Galactose (R10619, EC 5.1.3.3). Catalysed by aldose 1-epimerase: BTM29_09445.
2. alpha-D-Galactose => alpha-D-Galactose 1-phosphate. ATP + alpha-D-Galactose <=> ADP + alpha-D-Galactose 1-phosphate (R01092, EC 2.7.1.6). Catalysed by galactokinase: BTM29_06435.
3. alpha-D-Galactose 1-phosphate + UDP-glucose <=> UDP-alpha-D-galactose + D-Glucose 1-phosphate. UDP-glucose + alpha-D-Galactose 1-phosphate <=> D-Glucose 1-phosphate + UDP-alpha-D-galactose (R00955, EC 2.7.7.12). Catalysed by UDPglucose--hexose-1-phosphate uridylyltransferase: BTM29_06430.
4. UDP-alpha-D-galactose <=> UDP-glucose. UDP-glucose <=> UDP-alpha-D-galactose (R00291, EC 5.1.3.2). Catalysed by UDP-glucose 4-epimerase: BTM29_09000.

## Further reactions
* D-Tagatose 1,6-bisphosphate <=> Glycerone phosphate + D-Glyceraldehyde 3-phosphate (R01069, EC 4.1.2.40). Catalysed by tagatose 1,6-diphosphate aldolase: BTM29_03585.
* alpha-D-Glucose <=> alpha-D-Glucose 6-phosphate. ATP + alpha-D-Glucose <=> ADP + alpha-D-Glucose 6-phosphate (R01786, EC 2.7.1.2). Catalysed by glucokinase: BTM29_08365.
* Lactose => Lactose 6'-phosphate. Protein N(pi)-phospho-L-histidine + Lactose <=> Protein histidine + Lactose 6'-phosphate (R04393, EC 2.7.1.207). Catalysed by lactose PTS system EIICB component: BTM29_01680.
* Lactose 6'-phosphate => D-Galactose 6-phosphate. Lactose 6'-phosphate + H2O <=> beta-D-Glucose + D-Galactose 6-phosphate (R03256, EC 3.2.1.85). Catalysed by 6-phospho-beta-galactosidase: BTM29_10590.
* D-Galactose 6-phosphate <=> D-Tagatose 6-phosphate (R03240, EC 5.3.1.26). Catalysed by galactose-6-phosphate isomerase: BTM29_03600.
* Sucrose => D-Glucose + D-Fructose. Sucrose + H2O <=> D-Fructose + D-Glucose (R00801, EC 3.2.1.10, 3.2.1.20, 3.2.1.26). Catalysed by oligo-1,6-glucosidase: BTM29_01645; alpha-glucosidase: BTM29_09390; beta-fructofuranosidase: BTM29_02530.
* Raffinose => Melibiose. Raffinose + H2O <=> Melibiose + D-Fructose (R02410, EC 3.2.1.26). Catalysed by beta-fructofuranosidase: BTM29_02530.
* Stachyose => D-Gal alpha 1->6D-Gal alpha 1->6D-Glucose. Stachyose + H2O <=> D-Gal alpha 1->6D-Gal alpha 1->6D-Glucose + D-Fructose (R03635, EC 3.2.1.26). Catalysed by beta-fructofuranosidase: BTM29_02530.
* D-Galactosamine 6-phosphate => D-Tagatose 6-phosphate. D-Galactosamine 6-phosphate + H2O <=> D-Tagatose 6-phosphate + Ammonia (R08365, EC 3.5.99.-). Catalysed by D-galactosamine 6-phosphate deaminase/isomerase: agaS (BTM29_05200).

## Modules complete in this genome
* Galactose degradation, Leloir pathway, galactose => alpha-D-glucose-1P (M00632)
* UDP-Gal biosynthesis, Gal => UDP-Gal (M00554)
* UDP-Galf biosynthesis, UDP-Glc => UDP-Galf (M01004)
